Organism: Lasius niger. Proteins placed by automatic annotation (unreviewed entries).

Other members. Genes: RF55_5297 (A0A0J7KW85)

Pathway: L-isoleucine biosynthesis (amino-acid biosynthesis) in Lasius niger.
